Organism: Legionella antarctica. Proteins placed by automatic annotation (unreviewed entries).

Sub-pathway: 3-deoxy-D-manno-octulosonate from D-ribulose 5-phosphate
Step 2 of 3: 3-deoxy-8-phosphooctulonate synthase (EC 2.5.1.55). Genes: kdsA (TUM19329_10780, A0A6F8T3G8)
  D-arabinose 5-phosphate + phosphoenolpyruvate + H2O = 3-deoxy-alpha-D-manno-2-octulosonate-8-phosphate + phosphate [RHEA:14053]

Pathway: 3-deoxy-D-manno-octulosonate biosynthesis (carbohydrate biosynthesis) in Legionella antarctica.
